Path2Models BMID000000141354: Pentose phosphate pathway
Organism: Drosophila pseudoobscura pseudoobscura
19 reactions and 19 genes.
The model assigns no subsystems; reactions are grouped by the KEGG pathway of their KEGG reaction, so a group may be only a fragment of its pathway. Arrows are two-way because the pipeline did not curate directions.

1. D-fructose-1,6-bisphosphate D-glyceraldehyde-3-phosphate-lyase (glycerone-phosphate-forming) (MNXR2184_i), EC 4.1.2.13
   D-fructofuranose 1,6-bisphosphate(4-) <=> D-glyceraldehyde 3-phosphate + glycerone phosphate  (intracellular)
   Genes: Dpse_GA18877 or Dpse_GA19329

2. 2-deoxy-D-ribose-5-phosphate acetaldehyde-lyase (D-glyceraldehyde-3-phosphate-forming) (MNXR1794_i), EC 4.1.2.4
   D-glyceraldehyde 3-phosphate + acetaldehyde <=> 2-deoxy-D-ribofuranose 5-phosphate(2-)  (intracellular)
   Genes: Dpse_GA21137

3. R02750 (MNXR34453_i), EC 2.7.1.15
   H(+) + 2-deoxy-D-ribofuranose 5-phosphate(2-) + ADP <=> ATP + Deoxyribose  (intracellular)
   Genes: Dpse_GA12236

4. Sedoheptulose-7-phosphate:D-glyceraldehyde-3-phosphate glycolaldehyde transferase (MNXR56324_i), EC 2.2.1.1
   sedoheptulose 7-phosphate(2-) + D-glyceraldehyde 3-phosphate <=> D-xylulose 5-phosphate(2-) + D-ribose 5-phosphate  (intracellular)
   Genes: Dpse_GA26462

5. ATP:D-ribose-5-phosphate diphosphotransferase (MNXR55861_i), EC 2.7.6.1
   H(+) + AMP + 5-phosphoribosyl diphosphate <=> ATP + D-ribose 5-phosphate  (intracellular)
   Genes: Dpse_GA19849

6. ATP:D-ribose 5-phosphotransferase (MNXR57089_i), EC 2.7.1.15
   H(+) + ADP + D-ribose 5-phosphate <=> ATP + beta-D-ribose  (intracellular)
   Genes: Dpse_GA12236

7. D-ribose-5-phosphate aldose-ketose-isomerase (MNXR55894_i), EC 5.3.1.20, 5.3.1.6
   D-ribulose 5-phosphate(2-) <=> D-ribose 5-phosphate  (intracellular)
   Genes: Dpse_GA24491

8. D-Ribose 1,5-phosphomutase (MNXR55844_i), EC 5.4.2.2, 5.4.2.7
   alpha-D-ribose 1-phosphate(2-) <=> D-ribose 5-phosphate  (intracellular)
   Genes: Dpse_GA18703 or Dpse_GA20805

9. D-Ribulose-5-phosphate 3-epimerase (MNXR4653_i), EC 5.1.3.1
   D-xylulose 5-phosphate(2-) <=> D-ribulose 5-phosphate(2-)  (intracellular)
   Genes: Dpse_GA15886

10. 6-phospho-D-gluconate:NADP+ 2-oxidoreductase (decarboxylating) (MNXR2793_i), EC 1.1.1.-, 1.1.1.44
   CO(2) + D-ribulose 5-phosphate(2-) + NADPH <=> 6-phosphonatooxy-D-gluconate + NADP(+)  (intracellular)
   Genes: Dpse_GA17642

11. 6-Phospho-D-glucono-1,5-lactone lactonohydrolase (MNXR4190_i), EC 3.1.1.31
   H2O + 6-O-phosphono-D-glucono-1,5-lactone <=> H(+) + 6-phosphonatooxy-D-gluconate  (intracellular)
   Genes: Dpse_GA14465

12. D-glucose-6-phosphate:NADP+ 1-oxidoreductase (MNXR2456_i), EC 1.1.1.49
   H(+) + 6-O-phosphono-D-glucono-1,5-lactone + NADPH <=> NADP(+) + beta-D-glucose 6-phosphate(2-)  (intracellular)
   Genes: Dpse_GA11679 or Dpse_GA28263

13. alpha-D-Glucose 6-phosphate ketol-isomerase (MNXR6501_i), EC 5.1.3.15, 5.3.1.9
   alpha-D-glucose 6-phosphate(2-) <=> beta-D-glucose 6-phosphate(2-)  (intracellular)
   Genes: Dpse_GA20931 or Dpse_GA21473

14. D-Fructose 6-phosphate:D-glyceraldehyde-3-phosphate glycolaldehyde transferase (MNXR35646_i), EC 2.2.1.1
   D-xylulose 5-phosphate(2-) + D-erythrose 4-phosphate(2-) <=> D-glyceraldehyde 3-phosphate + beta-D-fructofuranose 6-phosphate(2-)  (intracellular)
   Genes: Dpse_GA26462

15. sedoheptulose-7-phosphate:D-glyceraldehyde-3-phosphate glyceronetransferase (MNXR35645_i), EC 2.2.1.2
   D-erythrose 4-phosphate(2-) + beta-D-fructofuranose 6-phosphate(2-) <=> sedoheptulose 7-phosphate(2-) + D-glyceraldehyde 3-phosphate  (intracellular)
   Genes: Dpse_GA24634

16. ATP:D-fructose-6-phosphate 1-phosphotransferase (MNXR39694_i), EC 2.7.1.11
   H(+) + D-fructofuranose 1,6-bisphosphate(4-) + ADP <=> ATP + beta-D-fructofuranose 6-phosphate(2-)  (intracellular)
   Genes: Dpse_GA17840 or Dpse_GA16400

17. D-Fructose-1,6-bisphosphate 1-phosphohydrolase (MNXR39683_i), EC 3.1.3.11
   H2O + D-fructofuranose 1,6-bisphosphate(4-) <=> beta-D-fructofuranose 6-phosphate(2-) + phosphate  (intracellular)
   Genes: Dpse_GA16400 or Dpse_GA17840

18. alpha-D-Glucose 6-phosphate ketol-isomerase (MNXR35757_i), EC 5.3.1.9
   beta-D-fructofuranose 6-phosphate(2-) <=> alpha-D-glucose 6-phosphate(2-)  (intracellular)
   Genes: Dpse_GA20931

19. ADP:D-fructose-6-phosphate 1-phosphotransferase (MNXR39702_i), EC 2.7.1.146
   H(+) + AMP + D-fructofuranose 1,6-bisphosphate(4-) <=> ADP + beta-D-fructofuranose 6-phosphate(2-)  (intracellular)
   Genes: Dpse_GA16400 or Dpse_GA17840

Genes: Dpse_GA18877, Dpse_GA19329, Dpse_GA17840, Dpse_GA16400, Dpse_GA20931, Dpse_GA21473, Dpse_GA12236, Dpse_GA21137, Dpse_GA19849, Dpse_GA26462, Dpse_GA24491, Dpse_GA15886, Dpse_GA17642, Dpse_GA14465, Dpse_GA11679, Dpse_GA28263, Dpse_GA24634, Dpse_GA18703, Dpse_GA20805